A KEGG organism pathway
Organism: Arcobacter aquimarinus (Prokaryotes > Bacteria > Campylobacterota > Arcobacter)
Derived from the reference map by orthology, which does not show that the pathway is active here.

[Reaction sequence 1]
Step 1: Pyruvate => (S)-2-Acetolactate. (S)-2-Acetolactate + CO2 <=> 2 Pyruvate (R00226, EC 2.2.1.6). Catalysed by acetolactate synthase I/II/III large subunit: ilvI (AAQM_1225), AAQM_2029, als (AAQM_2482); acetolactate synthase I/III small subunit: ilvH (AAQM_1226).
Step 2: (S)-2-Acetolactate <=> 3-Hydroxy-3-methyl-2-oxobutanoic acid (R05071, EC 1.1.1.86). Catalysed by ketol-acid reductoisomerase: ilvC (AAQM_0301).
Step 3: 3-Hydroxy-3-methyl-2-oxobutanoic acid <=> (R)-2,3-Dihydroxy-3-methylbutanoate. (R)-2,3-Dihydroxy-3-methylbutanoate + NADP+ <=> 3-Hydroxy-3-methyl-2-oxobutanoic acid + NADPH + H+ (R04440, EC 1.1.1.86). Catalysed by ketol-acid reductoisomerase: ilvC.
* Alternative to steps 2-3: (S)-2-Acetolactate => (R)-2,3-Dihydroxy-3-methylbutanoate. (R)-2,3-Dihydroxy-3-methylbutanoate + NADP+ <=> (S)-2-Acetolactate + NADPH + H+ (R04439, EC 1.1.1.86). Catalysed by ketol-acid reductoisomerase: ilvC.
Step 4: (R)-2,3-Dihydroxy-3-methylbutanoate => 3-Methyl-2-oxobutanoic acid. (R)-2,3-Dihydroxy-3-methylbutanoate <=> 3-Methyl-2-oxobutanoic acid + H2O (R04441, EC 4.2.1.9). Catalysed by dihydroxy-acid dehydratase: ilvD (AAQM_2318).
Step 5: 3-Methyl-2-oxobutanoic acid => L-Valine. L-Valine + 2-Oxoglutarate <=> 3-Methyl-2-oxobutanoic acid + L-Glutamate (R01214, EC 2.6.1.42). Catalysed by branched-chain amino acid aminotransferase: ilvE (AAQM_0127).
Step 6: New starting compound: 2-Oxobutanoate => (S)-2-Aceto-2-hydroxybutanoate. Pyruvate + 2-Oxobutanoate <=> (S)-2-Aceto-2-hydroxybutanoate + CO2 (R08648, EC 2.2.1.6). Catalysed by acetolactate synthase I/II/III large subunit: ilvI, AAQM_2029, als; acetolactate synthase I/III small subunit: ilvH.
Step 7: (S)-2-Aceto-2-hydroxybutanoate <=> (R)-3-Hydroxy-3-methyl-2-oxopentanoate (R05069, EC 1.1.1.86). Catalysed by ketol-acid reductoisomerase: ilvC.
Step 8: (R)-3-Hydroxy-3-methyl-2-oxopentanoate <=> (R)-2,3-Dihydroxy-3-methylpentanoate. (R)-2,3-Dihydroxy-3-methylpentanoate + NADP+ <=> (R)-3-Hydroxy-3-methyl-2-oxopentanoate + NADPH + H+ (R05068, EC 1.1.1.86). Catalysed by ketol-acid reductoisomerase: ilvC.
Step 9: (R)-2,3-Dihydroxy-3-methylpentanoate => (S)-3-Methyl-2-oxopentanoic acid. (R)-2,3-Dihydroxy-3-methylpentanoate <=> (S)-3-Methyl-2-oxopentanoic acid + H2O (R05070, EC 4.2.1.9). Catalysed by dihydroxy-acid dehydratase: ilvD.
Step 10: (S)-3-Methyl-2-oxopentanoic acid => L-Isoleucine. L-Isoleucine + 2-Oxoglutarate <=> (S)-3-Methyl-2-oxopentanoic acid + L-Glutamate (R02199, EC 2.6.1.42). Catalysed by branched-chain amino acid aminotransferase: ilvE.

[Reaction sequence 2]
Step 1: 3-Methyl-2-oxobutanoic acid + Acetyl-CoA => alpha-Isopropylmalate. alpha-Isopropylmalate + CoA <=> Acetyl-CoA + 3-Methyl-2-oxobutanoic acid + H2O (R01213, EC 2.3.3.13). Catalysed by 2-isopropylmalate synthase: leuA (AAQM_0518), leuAII (AAQM_0706).
Step 2: alpha-Isopropylmalate <=> (2R,3S)-3-Isopropylmalate. alpha-Isopropylmalate <=> 2-Isopropylmaleate + H2O (R03968, EC 4.2.1.33). Catalysed by 3-isopropylmalate/(R)-2-methylmalate dehydratase large subunit: leuC (AAQM_0174); 3-isopropylmalate/(R)-2-methylmalate dehydratase small subunit: leuD (AAQM_1577). Then: (2R,3S)-3-Isopropylmalate <=> 2-Isopropylmaleate + H2O (R04001, EC 4.2.1.33). Catalysed by 3-isopropylmalate/(R)-2-methylmalate dehydratase large subunit: leuC; 3-isopropylmalate/(R)-2-methylmalate dehydratase small subunit: leuD.
Step 3: (2R,3S)-3-Isopropylmalate => 4-Methyl-2-oxopentanoate. (2R,3S)-3-Isopropylmalate + NAD+ <=> (2S)-2-Isopropyl-3-oxosuccinate + NADH + H+ (R04426, EC 1.1.1.85). Catalysed by 3-isopropylmalate dehydrogenase: leuB1 (AAQM_0965), leuB2 (AAQM_1576). Then: 4-Methyl-2-oxopentanoate + CO2 <=> (2S)-2-Isopropyl-3-oxosuccinate (R01652). Non-enzymatic.

[Reaction sequence 3 (genes listed for only part of it)]
Step 1: Pyruvate => (R)-2-Methylmalate. Reaction R07399. No gene is listed for this step.
Step 2: (R)-2-Methylmalate => 2-Methylmaleate. (R)-2-Methylmalate <=> 2-Methylmaleate + H2O (R03896, EC 4.2.1.35). Catalysed by 3-isopropylmalate/(R)-2-methylmalate dehydratase large subunit: leuC; 3-isopropylmalate/(R)-2-methylmalate dehydratase small subunit: leuD.
Step 3: 2-Methylmaleate => D-erythro-3-Methylmalate. 2-Methylmaleate + H2O <=> D-erythro-3-Methylmalate (R03898, EC 4.2.1.35). Catalysed by 3-isopropylmalate/(R)-2-methylmalate dehydratase large subunit: leuC; 3-isopropylmalate/(R)-2-methylmalate dehydratase small subunit: leuD.
Step 4: D-erythro-3-Methylmalate => 2-Oxobutanoate. 2-Oxobutanoate + CO2 + NADH + H+ <=> D-erythro-3-Methylmalate + NAD+ (R00994, EC 1.1.1.85). Catalysed by 3-isopropylmalate dehydrogenase: leuB1, leuB2.

[Further reactions]
* L-Threonine => 2-Oxobutanoate. L-Threonine <=> 2-Oxobutanoate + Ammonia (R00996, EC 4.3.1.19). Catalysed by threonine dehydratase: ilvA (AAQM_2206).
* L-Leucine <=> 4-Methyl-2-oxopentanoate. L-Leucine + 2-Oxoglutarate <=> 4-Methyl-2-oxopentanoate + L-Glutamate (R01090, EC 2.6.1.42). Catalysed by branched-chain amino acid aminotransferase: ilvE.

Name of this pathway: Valine, leucine and isoleucine biosynthesis - Arcobacter aquimarinus
KEGG pathway aaqi00290
Class: Metabolism > Amino acid metabolism

[Modules complete in this genome]
* Valine/isoleucine biosynthesis, pyruvate => valine / 2-oxobutanoate => isoleucine (M00019)
* Isoleucine biosynthesis, threonine => 2-oxobutanoate => isoleucine (M00570)
* Leucine biosynthesis, 2-oxoisovalerate => 2-oxoisocaproate (M00432)
